Organism: Sneathiella litorea. Proteins placed by automatic annotation (unreviewed entries).

Sub-pathway: acetyl-CoA from acetate
Step 1 of 2: acetate kinase (EC 2.7.2.1). Genes: ackA (GQE98_08930, A0A6L8W6I4)
  acetate + ATP = acetyl phosphate + ADP [RHEA:11352]

Pathway: acetyl-CoA biosynthesis (metabolic intermediate biosynthesis) in Sneathiella litorea.
